Lpin3
Organism: Rattus norvegicus (translated from human by orthology)
Identifier: A0A8I6AUU1

Regulation collected from pathway and interaction resources:
1. A0A8I5ZMQ8 induces transcription of Lpin3 [DoRothEA-A, ENCODE-proximal, HOCOMOCO, JASPAR, ORegAnno, PAZAR, DoRothEA confidence A; PMID 22951020]